Sucrose metabolism in Clostridium oryzae

Class: Glycan biosynthesis. Proteins placed by automatic annotation (unreviewed entries).

Other members. Genes: sacA_3 (CLORY_27630, A0A1V4IM73), sacA_1 (CLORY_16600, A0A1V4IRT6)
